A KEGG organism pathway
Organism: Shewanella psychropiezotolerans (Prokaryotes > Bacteria > other Gammaproteobacteria > Shewanella)
Genes are placed on KEGG's reference pathway by orthology. The organism may not use every step.
Only part of this genome's gene assignments is listed here.

Reaction sequence 1
1) Pyruvate + Thiamin diphosphate => 2-(alpha-Hydroxyethyl)thiamine diphosphate. Pyruvate + Thiamin diphosphate <=> 2-(alpha-Hydroxyethyl)thiamine diphosphate + CO2 (R00014, EC 1.2.4.1). Catalysed by pyruvate dehydrogenase E1 component: aceE (FM037_01740).
2) 2-(alpha-Hydroxyethyl)thiamine diphosphate + Enzyme N6-(lipoyl)lysine <=> [Dihydrolipoyllysine-residue acetyltransferase] S-acetyldihydrolipoyllysine + Thiamin diphosphate (R03270, EC 1.2.4.1). Catalysed by pyruvate dehydrogenase E1 component: aceE.
3) [Dihydrolipoyllysine-residue acetyltransferase] S-acetyldihydrolipoyllysine => Acetyl-CoA + Enzyme N6-(dihydrolipoyl)lysine. Acetyl-CoA + Enzyme N6-(dihydrolipoyl)lysine <=> CoA + [Dihydrolipoyllysine-residue acetyltransferase] S-acetyldihydrolipoyllysine (R02569, EC 2.3.1.12). Catalysed by pyruvate dehydrogenase E2 component (dihydrolipoyllysine-residue acetyltransferase): aceF (FM037_01745).
- Alternative to steps 1-3: Pyruvate => Acetyl-CoA. Pyruvate + CoA + NAD+ <=> Acetyl-CoA + CO2 + NADH + H+ (R00209, EC 1.2.1.104). Catalysed by pyruvate dehydrogenase E1 component: aceE; dihydrolipoyl dehydrogenase: lpdA (FM037_01750); pyruvate dehydrogenase E2 component (dihydrolipoyllysine-residue acetyltransferase): aceF. Alternatively: 2 Reduced ferredoxin + Acetyl-CoA + CO2 + 2 H+ <=> 2 Oxidized ferredoxin + Pyruvate + CoA (R01196, EC 1.2.7.1). Catalysed by pyruvate-ferredoxin/flavodoxin oxidoreductase: nifJ (FM037_08575). Alternatively: Pyruvate + CoA + Oxidized flavodoxin <=> Acetyl-CoA + CO2 + Reduced flavodoxin (R10866, EC 1.2.8.1). Catalysed by pyruvate-ferredoxin/flavodoxin oxidoreductase: nifJ.
4) Enzyme N6-(dihydrolipoyl)lysine <=> Enzyme N6-(lipoyl)lysine. Enzyme N6-(dihydrolipoyl)lysine + NAD+ <=> Enzyme N6-(lipoyl)lysine + NADH + H+ (R07618, EC 1.8.1.4). Catalysed by dihydrolipoyl dehydrogenase: lpdA.

Reaction sequence 2
1) Octanoyl-[acp] => [Lipoyl-carrier protein E2]-N6-octanoyl-L-lysine. Octanoyl-[acp] + Lipoyl-carrier protein E2 <=> [Lipoyl-carrier protein E2]-N6-octanoyl-L-lysine + Acyl-carrier protein (R12427, EC 2.3.1.181). Catalysed by lipoyl(octanoyl) transferase: lipB (FM037_06210).
2) [Lipoyl-carrier protein E2]-N6-octanoyl-L-lysine => Enzyme N6-(dihydrolipoyl)lysine. [Lipoyl-carrier protein E2]-N6-octanoyl-L-lysine + [Fe-S] cluster scaffold protein carrying a [4Fe-4S]2+ cluster + 2 S-Adenosyl-L-methionine + 2 Reduced [2Fe-2S] ferredoxin + 8 H+ <=> Enzyme N6-(dihydrolipoyl)lysine + [Fe-S] cluster scaffold protein + 2 Hydrogen sulfide + 4 Fe2+ + 2 L-Methionine + 2 5'-Deoxyadenosine + 2 Oxidized [2Fe-2S] ferredoxin (R12423, EC 2.8.1.8). Catalysed by lipoyl synthase: lipA (FM037_06205).
3) From the substrate of step 1: Octanoyl-[acp] => [Glycine cleavage system H]-N6-octanoyl-L-lysine. Octanoyl-[acp] + Glycine cleavage system H <=> [Glycine cleavage system H]-N6-octanoyl-L-lysine + Acyl-carrier protein (R12428, EC 2.3.1.181). Catalysed by lipoyl(octanoyl) transferase: lipB.
4) [Glycine cleavage system H]-N6-octanoyl-L-lysine => Dihydrolipoylprotein. [Glycine cleavage system H]-N6-octanoyl-L-lysine + [Fe-S] cluster scaffold protein carrying a [4Fe-4S]2+ cluster + 2 S-Adenosyl-L-methionine + 2 Reduced [2Fe-2S] ferredoxin + 8 H+ <=> Dihydrolipoylprotein + [Fe-S] cluster scaffold protein + 2 Hydrogen sulfide + 4 Fe2+ + 2 L-Methionine + 2 5'-Deoxyadenosine + 2 Oxidized [2Fe-2S] ferredoxin (R12424, EC 2.8.1.8). Catalysed by lipoyl synthase: lipA.

Reaction sequence 3
1) Glycine + Lipoylprotein <=> [Protein]-S8-aminomethyldihydrolipoyllysine + CO2 (R03425, EC 1.4.4.2). Catalysed by glycine cleavage system P protein (glycine dehydrogenase): gcvP (FM037_12670), gcvP (FM037_23150).
2) [Protein]-S8-aminomethyldihydrolipoyllysine + Tetrahydrofolate <=> Dihydrolipoylprotein + 5,10-Methylenetetrahydrofolate + Ammonia (R04125, EC 2.1.2.10). Catalysed by glycine cleavage system T protein (aminomethyltransferase): gcvT (FM037_12640), gcvT (FM037_23160).
3) Dihydrolipoylprotein <=> Lipoylprotein. Dihydrolipoylprotein + NAD+ <=> Lipoylprotein + NADH + H+ (R03815, EC 1.8.1.4). Catalysed by dihydrolipoyl dehydrogenase: lpdA.
4) From the substrate of step 2: Glycine + Tetrahydrofolate => Ammonia + 5,10-Methylenetetrahydrofolate. Glycine + Tetrahydrofolate + NAD+ <=> 5,10-Methylenetetrahydrofolate + Ammonia + CO2 + NADH + H+ (R01221, EC 1.4.1.27). Catalysed by glycine cleavage system P protein (glycine dehydrogenase): gcvP; dihydrolipoyl dehydrogenase: lpdA; glycine cleavage system T protein (aminomethyltransferase): gcvT; glycine cleavage system H protein: gcvH (FM037_12665), gcvH (FM037_23155).

Further reactions
- Links Enzyme N6-(dihydrolipoyl)lysine + 2-Methylpropanoyl-CoA and [Dihydrolipoyllysine-residue (2-methylpropanoyl)transferase] S-(2-methylpropanoyl)dihydrolipoyllysine. 2-Methylpropanoyl-CoA + Enzyme N6-(dihydrolipoyl)lysine <=> CoA + [Dihydrolipoyllysine-residue (2-methylpropanoyl)transferase] S-(2-methylpropanoyl)dihydrolipoyllysine (R02662, EC 2.3.1.168). Catalysed by 2-oxoisovalerate dehydrogenase E2 component (dihydrolipoyl transacylase): FM037_13135.
- Links Enzyme N6-(dihydrolipoyl)lysine + (S)-2-Methylbutanoyl-CoA and [Dihydrolipoyllysine-residue (2-methylpropanoyl)transferase] S-(2-methylbutanoyl)dihydrolipoyllysine. (S)-2-Methylbutanoyl-CoA + Enzyme N6-(dihydrolipoyl)lysine <=> CoA + [Dihydrolipoyllysine-residue (2-methylpropanoyl)transferase] S-(2-methylbutanoyl)dihydrolipoyllysine (R03174, EC 2.3.1.168). Catalysed by 2-oxoisovalerate dehydrogenase E2 component (dihydrolipoyl transacylase): FM037_13135.
- Links Enzyme N6-(dihydrolipoyl)lysine + 3-Methylbutanoyl-CoA and [Dihydrolipoyllysine-residue (2-methylpropanoyl)transferase] S-(3-methylbutanoyl)dihydrolipoyllysine. 3-Methylbutanoyl-CoA + Enzyme N6-(dihydrolipoyl)lysine <=> CoA + [Dihydrolipoyllysine-residue (2-methylpropanoyl)transferase] S-(3-methylbutanoyl)dihydrolipoyllysine (R04097, EC 2.3.1.168). Catalysed by 2-oxoisovalerate dehydrogenase E2 component (dihydrolipoyl transacylase): FM037_13135.
- 2-Oxoglutarate + Thiamin diphosphate => 3-Carboxy-1-hydroxypropyl-ThPP. 2-Oxoglutarate + Thiamin diphosphate <=> 3-Carboxy-1-hydroxypropyl-ThPP + CO2 (R00621, EC 1.2.4.2). Catalysed by 2-oxoglutarate dehydrogenase E1 component: sucA (FM037_17785).
- 3-Carboxy-1-hydroxypropyl-ThPP + Enzyme N6-(lipoyl)lysine <=> [Dihydrolipoyllysine-residue succinyltransferase] S-succinyldihydrolipoyllysine + Thiamin diphosphate (R03316, EC 1.2.4.2). Catalysed by 2-oxoglutarate dehydrogenase E1 component: sucA.
- Links Thiamin diphosphate + 3-Methyl-2-oxobutanoic acid and 2-Methyl-1-hydroxypropyl-ThPP. 3-Methyl-2-oxobutanoic acid + Thiamin diphosphate <=> 2-Methyl-1-hydroxypropyl-ThPP + CO2 (R07599, EC 1.2.4.4). Catalysed by 2-oxoisovalerate dehydrogenase E1 component subunit alpha: FM037_13125; 2-oxoisovalerate dehydrogenase E1 component subunit beta: FM037_13130; 2-oxoisovalerate dehydrogenase E1 component: FM037_22870.
- Links 2-Methyl-1-hydroxypropyl-ThPP + Enzyme N6-(lipoyl)lysine and Thiamin diphosphate + [Dihydrolipoyllysine-residue (2-methylpropanoyl)transferase] S-(2-methylpropanoyl)dihydrolipoyllysine. 2-Methyl-1-hydroxypropyl-ThPP + Enzyme N6-(lipoyl)lysine <=> [Dihydrolipoyllysine-residue (2-methylpropanoyl)transferase] S-(2-methylpropanoyl)dihydrolipoyllysine + Thiamin diphosphate (R07600, EC 1.2.4.4). Catalysed by 2-oxoisovalerate dehydrogenase E1 component subunit alpha: FM037_13125; 2-oxoisovalerate dehydrogenase E1 component subunit beta: FM037_13130; 2-oxoisovalerate dehydrogenase E1 component: FM037_22870.
- Links Thiamin diphosphate + 4-Methyl-2-oxopentanoate and 3-Methyl-1-hydroxybutyl-ThPP. 4-Methyl-2-oxopentanoate + Thiamin diphosphate <=> 3-Methyl-1-hydroxybutyl-ThPP + CO2 (R07601, EC 1.2.4.4). Catalysed by 2-oxoisovalerate dehydrogenase E1 component subunit alpha: FM037_13125; 2-oxoisovalerate dehydrogenase E1 component subunit beta: FM037_13130; 2-oxoisovalerate dehydrogenase E1 component: FM037_22870.
- Links 3-Methyl-1-hydroxybutyl-ThPP + Enzyme N6-(lipoyl)lysine and Thiamin diphosphate + [Dihydrolipoyllysine-residue (2-methylpropanoyl)transferase] S-(3-methylbutanoyl)dihydrolipoyllysine. 3-Methyl-1-hydroxybutyl-ThPP + Enzyme N6-(lipoyl)lysine <=> [Dihydrolipoyllysine-residue (2-methylpropanoyl)transferase] S-(3-methylbutanoyl)dihydrolipoyllysine + Thiamin diphosphate (R07602, EC 1.2.4.4). Catalysed by 2-oxoisovalerate dehydrogenase E1 component subunit alpha: FM037_13125; 2-oxoisovalerate dehydrogenase E1 component subunit beta: FM037_13130; 2-oxoisovalerate dehydrogenase E1 component: FM037_22870.
- Links Thiamin diphosphate + (S)-3-Methyl-2-oxopentanoic acid and 2-Methyl-1-hydroxybutyl-ThPP. (S)-3-Methyl-2-oxopentanoic acid + Thiamin diphosphate <=> 2-Methyl-1-hydroxybutyl-ThPP + CO2 (R07603, EC 1.2.4.4). Catalysed by 2-oxoisovalerate dehydrogenase E1 component subunit alpha: FM037_13125; 2-oxoisovalerate dehydrogenase E1 component subunit beta: FM037_13130; 2-oxoisovalerate dehydrogenase E1 component: FM037_22870.
- Links 2-Methyl-1-hydroxybutyl-ThPP + Enzyme N6-(lipoyl)lysine and Thiamin diphosphate + [Dihydrolipoyllysine-residue (2-methylpropanoyl)transferase] S-(2-methylbutanoyl)dihydrolipoyllysine. 2-Methyl-1-hydroxybutyl-ThPP + Enzyme N6-(lipoyl)lysine <=> [Dihydrolipoyllysine-residue (2-methylpropanoyl)transferase] S-(2-methylbutanoyl)dihydrolipoyllysine + Thiamin diphosphate (R07604, EC 1.2.4.4). Catalysed by 2-oxoisovalerate dehydrogenase E1 component subunit alpha: FM037_13125; 2-oxoisovalerate dehydrogenase E1 component subunit beta: FM037_13130; 2-oxoisovalerate dehydrogenase E1 component: FM037_22870.
- [Dihydrolipoyllysine-residue succinyltransferase] S-glutaryldihydrolipoyllysine => Enzyme N6-(dihydrolipoyl)lysine + Glutaryl-CoA. Glutaryl-CoA + Enzyme N6-(dihydrolipoyl)lysine <=> CoA + [Dihydrolipoyllysine-residue succinyltransferase] S-glutaryldihydrolipoyllysine (R02571, EC 2.3.1.61). Catalysed by 2-oxoglutarate dehydrogenase E2 component (dihydrolipoamide succinyltransferase): odhB (FM037_17780).
- [Dihydrolipoyllysine-residue succinyltransferase] S-succinyldihydrolipoyllysine => Succinyl-CoA + Enzyme N6-(dihydrolipoyl)lysine. Succinyl-CoA + Enzyme N6-(dihydrolipoyl)lysine <=> CoA + [Dihydrolipoyllysine-residue succinyltransferase] S-succinyldihydrolipoyllysine (R02570, EC 2.3.1.61). Catalysed by 2-oxoglutarate dehydrogenase E2 component (dihydrolipoamide succinyltransferase): odhB.

The pathway described above: Lipoic acid metabolism - Shewanella psychropiezotolerans
KEGG pathway spsh00785
Class: Metabolism > Metabolism of cofactors and vitamins

Modules complete in this genome
- Glycine cleavage system (M00621)
- Pyruvate oxidation, pyruvate => acetyl-CoA (M00307)
- Lipoic acid biosynthesis, plants and bacteria, octanoyl-ACP => dihydrolipoyl-E2/H (M00881)
